Pathway: Glycine, serine and threonine metabolism - Pelagovum pacificum
KEGG pathway ppaf00260
Organism: Pelagovum pacificum (Prokaryotes > Bacteria > Alphaproteobacteria > Pelagovum)
Genes are placed on KEGG's reference pathway by orthology. The organism may not use every step.
Class: Metabolism > Amino acid metabolism

## Ectoine biosynthesis, aspartate => ectoine (module M00033, complete in this genome)
(1) L-Aspartate => 4-Phospho-L-aspartate. ATP + L-Aspartate <=> ADP + 4-Phospho-L-aspartate (R00480, EC 2.7.2.4). Catalysed by aspartate kinase: I8N54_03695, I8N54_04315.
(2) 4-Phospho-L-aspartate => L-Aspartate 4-semialdehyde. L-Aspartate 4-semialdehyde + Orthophosphate + NADP+ <=> 4-Phospho-L-aspartate + NADPH + H+ (R02291, EC 1.2.1.11). Catalysed by aspartate-semialdehyde dehydrogenase: I8N54_18425.
(3) L-Aspartate 4-semialdehyde => L-2,4-Diaminobutanoate. L-Glutamate + L-Aspartate 4-semialdehyde <=> 2-Oxoglutarate + L-2,4-Diaminobutanoate (R06977, EC 2.6.1.76). Catalysed by diaminobutyrate-2-oxoglutarate transaminase: ectB (I8N54_04325); L-2,4-diaminobutyrate transaminase: I8N54_17320.
(4) L-2,4-Diaminobutanoate => N(gamma)-Acetyldiaminobutyrate. L-2,4-Diaminobutanoate + Acetyl-CoA <=> N(gamma)-Acetyldiaminobutyrate + CoA (R06978, EC 2.3.1.178). Catalysed by L-2,4-diaminobutyric acid acetyltransferase: ectA (I8N54_04330).
(5) N(gamma)-Acetyldiaminobutyrate => Ectoine. N(gamma)-Acetyldiaminobutyrate <=> H2O + Ectoine (R06979, EC 4.2.1.108). Catalysed by L-ectoine synthase: I8N54_04320.

## Serine biosynthesis, glycerate-3P => serine (module M00020, complete in this genome)
(1) 3-Phospho-D-glycerate <=> 3-Phosphonooxypyruvate. 3-Phospho-D-glycerate + NAD+ <=> 3-Phosphonooxypyruvate + NADH + H+ (R01513, EC 1.1.1.95). Catalysed by D-3-phosphoglycerate dehydrogenase / 2-oxoglutarate reductase: I8N54_19640.
(2) 3-Phosphonooxypyruvate <=> O-Phospho-L-serine. O-Phospho-L-serine + 2-Oxoglutarate <=> 3-Phosphonooxypyruvate + L-Glutamate (R04173, EC 2.6.1.52). Catalysed by phosphoserine aminotransferase: I8N54_19645.
(3) O-Phospho-L-serine => L-Serine. O-Phospho-L-serine + H2O <=> L-Serine + Orthophosphate (R00582, EC 3.1.3.3). Catalysed by phosphoserine phosphatase: serB (I8N54_19650).

## Betaine biosynthesis, choline => betaine (module M00555, complete in this genome)
(1) Choline => Betaine aldehyde. Choline + Acceptor <=> Betaine aldehyde + Reduced acceptor (R01025, EC 1.1.99.1). Catalysed by choline dehydrogenase: betA (I8N54_04270).
(2) Betaine aldehyde => Betaine. Betaine aldehyde + NAD+ + H2O <=> Betaine + NADH + 2 H+ (R02565, EC 1.2.1.8). Catalysed by betaine-aldehyde dehydrogenase: betB (I8N54_04265). Alternatively: Betaine aldehyde + NADP+ + H2O <=> Betaine + NADPH + 2 H+ (R02566, EC 1.2.1.8). Catalysed by betaine-aldehyde dehydrogenase: betB.

## Threonine biosynthesis, aspartate => homoserine => threonine (module M00018, partly present)
(1) L-Aspartate => 4-Phospho-L-aspartate. Reaction R00480 (I8N54_03695, I8N54_04315), as in step 1 of module M00033.
(2) 4-Phospho-L-aspartate => L-Aspartate 4-semialdehyde. Reaction R02291 (I8N54_18425), as in step 2 of module M00033.
(3) L-Aspartate 4-semialdehyde <=> L-Homoserine. L-Homoserine + NAD+ <=> L-Aspartate 4-semialdehyde + NADH + H+ (R01773, EC 1.1.1.3). Catalysed by homoserine dehydrogenase: I8N54_03610. Alternatively: L-Homoserine + NADP+ <=> L-Aspartate 4-semialdehyde + NADPH + H+ (R01775, EC 1.1.1.3). Catalysed by homoserine dehydrogenase: I8N54_03610.
(4) L-Homoserine => O-Phospho-L-homoserine. Reaction R01771. No gene is listed for this step.
(5) O-Phospho-L-homoserine => L-Threonine. O-Phospho-L-homoserine + H2O <=> L-Threonine + Orthophosphate (R01466, EC 4.2.3.1). Catalysed by threonine synthase: I8N54_06035.

## Betaine degradation, bacteria, betaine => pyruvate (module M00975, partly present)
(1) Betaine => N,N-Dimethylglycine. Reaction R13016. No gene is listed for this step.
(2) N,N-Dimethylglycine => Sarcosine. N,N-Dimethylglycine + Tetrahydrofolate + Electron-transferring flavoprotein <=> Sarcosine + 5,10-Methylenetetrahydrofolate + Reduced electron-transferring flavoprotein (R01565, EC 1.5.8.4). Catalysed by dimethylglycine dehydrogenase: I8N54_09580, I8N54_15200.
(3) Sarcosine => Glycine. Sarcosine + H2O + Oxygen <=> Glycine + Formaldehyde + Hydrogen peroxide (R00610, EC 1.5.3.1). Catalysed by sarcosine oxidase, subunit alpha: I8N54_10535; sarcosine oxidase, subunit beta: I8N54_10550; sarcosine oxidase, subunit delta: I8N54_10540; sarcosine oxidase, subunit gamma: I8N54_10530. Alternatively: Sarcosine + Tetrahydrofolate + Oxygen <=> Glycine + 5,10-Methylenetetrahydrofolate + Hydrogen peroxide (R12967, EC 1.5.3.24). Catalysed by sarcosine oxidase, subunit alpha: I8N54_10535; sarcosine oxidase, subunit beta: I8N54_10550; sarcosine oxidase, subunit delta: I8N54_10540; sarcosine oxidase, subunit gamma: I8N54_10530.
(4) Glycine <=> L-Serine. 5,10-Methylenetetrahydrofolate + Glycine + H2O <=> Tetrahydrofolate + L-Serine (R00945, EC 2.1.2.1). Catalysed by glycine hydroxymethyltransferase: I8N54_01615.
(5) L-Serine => Pyruvate. L-Serine <=> Pyruvate + Ammonia (R00220, EC 4.3.1.17, 4.3.1.19). Catalysed by L-serine dehydratase: I8N54_06180; threonine dehydratase: eutB (I8N54_00060), I8N54_02590, I8N54_18060.

## Ectoine degradation, ectoine => aspartate (module M00919, partly present)
(1) Ectoine => N(alpha)-Acetyl-L-2,4-diaminobutyrate. Ectoine + H2O <=> N(alpha)-Acetyl-L-2,4-diaminobutyrate (R09800, EC 3.5.4.44). Catalysed by ectoine hydrolase: I8N54_09435.
(2) N(alpha)-Acetyl-L-2,4-diaminobutyrate => L-2,4-Diaminobutanoate. Reaction R09801. No gene is listed for this step.
(3) L-2,4-Diaminobutanoate => L-Aspartate 4-semialdehyde. Reaction R06977 (ectB, I8N54_17320), as in step 3 of module M00033.
(4) L-Aspartate 4-semialdehyde => L-Aspartate. L-Aspartate 4-semialdehyde + NAD+ + H2O <=> L-Aspartate + NADH + H+ (R09805, EC 1.2.1.-). Catalysed by aspartate-semialdehyde dehydrogenase: I8N54_15705.

## Further reactions
* L-Cystathionine <=> L-Cysteine. L-Cystathionine + H2O <=> L-Cysteine + Ammonia + 2-Oxobutanoate (R01001, EC 4.4.1.1). Catalysed by cystathionine gamma-lyase: I8N54_17235.
* Dihydrolipoylprotein => Lipoylprotein. Dihydrolipoylprotein + NAD+ <=> Lipoylprotein + NADH + H+ (R03815, EC 1.8.1.4). Catalysed by dihydrolipoyl dehydrogenase: lpdA (I8N54_11185), lpdA (I8N54_16965).
* 5-Hydroxyectoine <=> (2S,3S)-2-Acetamido-3-hydroxy-4-aminobutyrate. 5-Hydroxyectoine + H2O <=> (2S,3S)-2-Acetamido-3-hydroxy-4-aminobutyrate (R13638, EC 3.5.4.44). Catalysed by ectoine hydrolase: I8N54_09435.
* L-Threonine <=> Glycine. L-Threonine <=> Glycine + Acetaldehyde (R00751, EC 4.1.2.48). Catalysed by threonine aldolase: I8N54_01500.
* Glycine <=> Glyoxylate. Glycine + 2-Oxoglutarate <=> Glyoxylate + L-Glutamate (R00372, EC 2.6.1.44). Catalysed by alanine-glyoxylate transaminase / serine-glyoxylate transaminase / serine-pyruvate transaminase: I8N54_06925, I8N54_12025.
* Glycine => 5-Aminolevulinate. Succinyl-CoA + Glycine <=> 5-Aminolevulinate + CoA + CO2 (R00830, EC 2.3.1.37). Catalysed by 5-aminolevulinate synthase: hemA (I8N54_09240).
* Glycine <=> L-Allothreonine. L-Allothreonine <=> Glycine + Acetaldehyde (R06171, EC 4.1.2.48). Catalysed by threonine aldolase: I8N54_01500.
* L-Threonine => 2-Oxobutanoate. L-Threonine <=> 2-Oxobutanoate + Ammonia (R00996, EC 4.3.1.19). Catalysed by threonine dehydratase: eutB, I8N54_02590, I8N54_18060.
* L-Serine <=> Hydroxypyruvate. L-Serine + Pyruvate <=> Hydroxypyruvate + L-Alanine (R00585, EC 2.6.1.51). Catalysed by alanine-glyoxylate transaminase / serine-glyoxylate transaminase / serine-pyruvate transaminase: I8N54_06925, I8N54_12025.
* L-Serine <=> Glycine. L-Serine + Glyoxylate <=> Hydroxypyruvate + Glycine (R00588, EC 2.6.1.45). Catalysed by alanine-glyoxylate transaminase / serine-glyoxylate transaminase / serine-pyruvate transaminase: I8N54_06925, I8N54_12025.
* L-Serine => L-Tryptophan. L-Serine + Indoleglycerol phosphate <=> L-Tryptophan + D-Glyceraldehyde 3-phosphate + H2O (R02722, EC 4.2.1.20). Catalysed by tryptophan synthase alpha chain: I8N54_02660; tryptophan synthase beta chain: trpB (I8N54_16255).
* D-Glycerate <=> Hydroxypyruvate. D-Glycerate + NAD+ <=> Hydroxypyruvate + NADH + H+ (R01388, EC 1.1.1.81). Catalysed by glyoxylate/hydroxypyruvate reductase: I8N54_16405.
* D-Glycerate <=> Hydroxypyruvate. D-Glycerate + NADP+ <=> Hydroxypyruvate + NADPH + H+ (R01392, EC 1.1.1.79, 1.1.1.81). Catalysed by glyoxylate/hydroxypyruvate reductase: I8N54_16405.
* D-Glycerate => 2-Phospho-D-glycerate. D-Glycerate + ATP <=> 2-Phospho-D-glycerate + ADP (R08572, EC 2.7.1.165). Catalysed by glycerate 2-kinase: I8N54_07330.
* 2-Phospho-D-glycerate <=> 3-Phospho-D-glycerate (R01518, EC 5.4.2.12). Catalysed by 2,3-bisphosphoglycerate-independent phosphoglycerate mutase: I8N54_17940.

## Modules complete in this genome
* Serine biosynthesis, glycerate-3P => serine (M00020)
* Ectoine biosynthesis, aspartate => ectoine (M00033)
* Betaine biosynthesis, choline => betaine (M00555)
